Nucleotides and nucleic acids in Vagococcus penaei CD276
Subsystem of EMBL GEMs Vagococcus penaei CD276, a genome-scale metabolic model of Vagococcus penaei CD276. It holds 7 reactions and 5 genes.
The model file names no subsystems; reactions are grouped by the subsystem or pathway that their identifiers have in BiGG, VMH, KEGG or MetaCyc, so a group may be only a fragment of its pathway.

- GTP + NAD+ → GDP + H+ + NADP+ in the cytosol. NAD kinase  GTP (EC 2.7.1.23), encoded by WP_077276238.1.
- DATP + NAD+ → DADP + H+ + NADP+ in the cytosol. NAD kinase  dATP (EC 2.7.1.23), encoded by WP_077276238.1.
- DGTP + NAD+ → DGDP + H+ + NADP+ in the cytosol. NAD kinase  dGTP (EC 2.7.1.23), encoded by WP_077276238.1.
- DCTP + NAD+ → DCDP + H+ + NADP+ in the cytosol. NAD kinase  dCTP (EC 2.7.1.23), encoded by WP_077276238.1.
- DTTP + NAD+ → DTDP + H+ + NADP+ in the cytosol. NAD kinase  dTTP (EC 2.7.1.23), encoded by WP_077276238.1.
- ATP + N2-Formyl-N1-(5-phospho-D-ribosyl)glycinamide + L-Glutamine + H2O → ADP + 2-(Formamido)-N1-(5-phospho-D-ribosyl)acetamidine + L-Glutamate + 2 H+ + Phosphate in the cytosol. Phosphoribosylformylglycinamidine synthase (EC 6.3.5.3), encoded by WP_077275362.1 and WP_077275363.1 and WP_077275364.1.
- ATP + 2-(Formamido)-N1-(5-phospho-D-ribosyl)acetamidine → ADP + 5-amino-1-(5-phospho-D-ribosyl)imidazole + H+ + Phosphate in the cytosol. Phosphoribosylaminoimidazole synthetase (EC 6.3.3.1), encoded by WP_077275360.1.

Genes: WP_077276238.1, WP_077275360.1, WP_077275362.1, WP_077275363.1, WP_077275364.1